Organism: Mus musculus (translated from human by orthology)

Regulation collected from pathway and interaction resources:
- Ezh2 (Histone-lysine N-methyltransferase EZH2) induces transcription of [this gene product] [IntAct; PMID 25417162]

Target: Evx2
Identifier: P49749
Protein name: Homeobox even-skipped homolog protein 2